Organism: Martelella alba. Proteins placed by automatic annotation (unreviewed entries).

Sub-pathway: L-histidine from 5-phospho-alpha-D-ribose 1-diphosphate
Step 1 of 9: ATP phosphoribosyltransferase (EC 2.4.2.17). Genes: hisG (FJU08_11140, A0A506U7X4)
  1-(5-phospho-beta-D-ribosyl)-ATP + diphosphate = 5-phospho-alpha-D-ribose 1-diphosphate + ATP [RHEA:18473]
Step 2 of 9: phosphoribosyl-ATP diphosphatase (EC 3.6.1.31). Genes: hisE (FJU08_06295, A0A506UG22)
  1-(5-phospho-beta-D-ribosyl)-ATP + H2O = 1-(5-phospho-beta-D-ribosyl)-5'-AMP + diphosphate + H(+) [RHEA:22828]
Step 3 of 9: phosphoribosyl-AMP cyclohydrolase (EC 3.5.4.19); phosphoribosyl-ATP diphosphatase (EC 3.6.1.31). Genes: hisI (FJU08_22125, A0A506U0L7), hisI (FJU08_18375, A0A506U2I6)
  1-(5-phospho-beta-D-ribosyl)-5'-AMP + H2O = 1-(5-phospho-beta-D-ribosyl)-5-[(5-phospho-beta-D-ribosylamino)methylideneamino]imidazole-4-carboxamide [RHEA:20049]
  1-(5-phospho-beta-D-ribosyl)-ATP + H2O = 1-(5-phospho-beta-D-ribosyl)-5'-AMP + diphosphate + H(+) [RHEA:22828]
Step 4 of 9: 1-(5-phosphoribosyl)-5-[(5-phosphoribosylamino)methylideneamino]imidazole-4-carboxamide isomerase (EC 5.3.1.16). Genes: hisA (FJU08_06305, A0A506UFL6)
  1-(5-phospho-beta-D-ribosyl)-5-[(5-phospho-beta-D-ribosylamino)methylideneamino]imidazole-4-carboxamide = 5-[(5-phospho-1-deoxy-D-ribulos-1-ylimino)methylamino]-1-(5-phospho-beta-D-ribosyl)imidazole-4-carboxamide [RHEA:15469]
Step 5 of 9: imidazole glycerol-phosphate synthase (EC 4.3.2.10). Genes: hisF (FJU08_06300, A0A506UH81)
  5-[(5-phospho-1-deoxy-D-ribulos-1-ylimino)methylamino]-1-(5-phospho-beta-D-ribosyl)imidazole-4-carboxamide + L-glutamine = D-erythro-1-(imidazol-4-yl)glycerol 3-phosphate + 5-amino-1-(5-phospho-beta-D-ribosyl)imidazole-4-carboxamide + L-glutamate + H(+) [RHEA:24793]
Step 5 of 9: imidazole glycerol-phosphate synthase (EC 4.3.2.10); glutaminase (EC 3.5.1.2). Genes: hisH (FJU08_06310, A0A506UGW2)
  5-[(5-phospho-1-deoxy-D-ribulos-1-ylimino)methylamino]-1-(5-phospho-beta-D-ribosyl)imidazole-4-carboxamide + L-glutamine = D-erythro-1-(imidazol-4-yl)glycerol 3-phosphate + 5-amino-1-(5-phospho-beta-D-ribosyl)imidazole-4-carboxamide + L-glutamate + H(+) [RHEA:24793]
  L-glutamine + H2O = L-glutamate + NH4(+) [RHEA:15889]
Step 6 of 9: imidazoleglycerol-phosphate dehydratase (EC 4.2.1.19). Genes: hisB (FJU08_06320, A0A506UGJ7)
  D-erythro-1-(imidazol-4-yl)glycerol 3-phosphate = 3-(imidazol-4-yl)-2-oxopropyl phosphate + H2O [RHEA:11040]
Step 7 of 9: histidinol-phosphate transaminase (EC 2.6.1.9). Genes: hisC (FJU08_03805, A0A506UH36)
  L-histidinol phosphate + 2-oxoglutarate = 3-(imidazol-4-yl)-2-oxopropyl phosphate + L-glutamate [RHEA:23744]
Step 8 of 9: histidinol-phosphatase (EC 3.1.3.15). Genes: hisN (FJU08_10695, A0A506U9J5)
  L-histidinol phosphate + H2O = L-histidinol + phosphate [RHEA:14465]
Step 9 of 9: histidinol dehydrogenase (EC 1.1.1.23). Genes: hisD (FJU08_03985, A0A506UDZ9)
  L-histidinol + 2 NAD(+) + H2O = L-histidine + 2 NADH + 3 H(+) [RHEA:20641]

Not placed at a step:
Other members. Genes: hisZ (FJU08_11135, A0A506UBK9)

Pathway: L-histidine biosynthesis (amino-acid biosynthesis) in Martelella alba.
